AMP biosynthesis via salvage pathway in Verticiella sediminum

Class: Purine metabolism. Proteins placed by automatic annotation (unreviewed entries).

Sub-pathway: AMP from ADP
Step 1 of 1: adenylate kinase (EC 2.7.4.3). Genes: adk (FOZ76_21665, A0A556AC24)
  AMP + ATP = 2 ADP [RHEA:12973]

Sub-pathway: AMP from adenine
Step 1 of 1: adenine phosphoribosyltransferase (EC 2.4.2.7). Genes: apt (FOZ76_20055, A0A556AB73)
  AMP + diphosphate = 5-phospho-alpha-D-ribose 1-diphosphate + adenine [RHEA:16609]
